# Bostr.10199s0022 targets

Organism: Boechera stricta
Source: PlantRegMap
Method: promoter motif matches that lie in conserved elements or pass the FunTFBS conservation filter

Targets with a functional binding site (FunTFBS) (53):
Bostr.0124s0012, Bostr.0556s0177, Bostr.0556s0234, Bostr.0556s0558, Bostr.0568s0080, Bostr.0568s0166, Bostr.0568s0219, Bostr.0568s0221, Bostr.0568s0414, Bostr.10199s0030, Bostr.10273s0132, Bostr.10273s0189, Bostr.10273s0424, Bostr.12659s0213, Bostr.12659s0261, Bostr.13129s0442, Bostr.13158s0217, Bostr.13158s0218, Bostr.13671s0151, Bostr.15697s0048, Bostr.15774s0161, Bostr.18473s0092, Bostr.18473s0368, Bostr.19046s0066, Bostr.19424s0286,
Bostr.19424s0995, Bostr.20129s0135, Bostr.20903s0031, Bostr.20903s0047, Bostr.22252s0127, Bostr.25542s0063, Bostr.2570s0144, Bostr.25993s0225, Bostr.25993s0284, Bostr.25993s0285, Bostr.26527s0063, Bostr.26527s0375, Bostr.26675s0021, Bostr.26675s0111, Bostr.26675s0410, Bostr.26833s0933, Bostr.27991s0160, Bostr.2902s0004, Bostr.2902s0357, Bostr.30275s0486, Bostr.3148s0166, Bostr.6251s0166, Bostr.6864s0109, Bostr.7128s0542, Bostr.7867s1115,
Bostr.7867s1347, Bostr.9345s0021, Bostr.9345s0074

Targets with a motif in a conserved element (174):
Bostr.0124s0166, Bostr.0556s0026, Bostr.0556s0402, Bostr.0556s0553, Bostr.0556s0629, Bostr.0568s0083, Bostr.0568s0145, Bostr.0568s0275, Bostr.0568s0392, Bostr.0568s0525, Bostr.0568s0557, Bostr.0568s0565, Bostr.0697s0112, Bostr.10040s0234, Bostr.10040s0257, Bostr.10040s0290, Bostr.10199s0025, Bostr.10199s0136, Bostr.10199s0162, Bostr.10273s0344, Bostr.10273s0415, Bostr.1040s0028, Bostr.1040s0066, Bostr.10689s0027, Bostr.10689s0063,
Bostr.10689s0064, Bostr.11793s0014, Bostr.11793s0026, Bostr.12302s0137, Bostr.12659s0227, Bostr.12659s0228, Bostr.12659s0330, Bostr.12659s0380, Bostr.12659s0396, Bostr.12722s0013, Bostr.13083s0053, Bostr.13129s0173, Bostr.13129s0265, Bostr.13129s0421, Bostr.13129s0433, Bostr.13158s0285, Bostr.13175s0052, Bostr.13671s0050, Bostr.13671s0055, Bostr.13671s0150, Bostr.13671s0160, Bostr.13671s0290, Bostr.14419s0014, Bostr.14419s0066, Bostr.1460s0021,
Bostr.1460s0028, Bostr.1460s0029, Bostr.1460s0111, Bostr.15089s0002, Bostr.15654s0012, Bostr.15697s0381, Bostr.15774s0275, Bostr.15774s0330, Bostr.16335s0031, Bostr.16335s0032, Bostr.18351s0241, Bostr.19046s0002, Bostr.19424s0126, Bostr.19424s0197, Bostr.19424s0300, Bostr.19424s0352, Bostr.19424s0418, Bostr.19424s0553, Bostr.19424s0825, Bostr.19424s0844, Bostr.19424s0918, Bostr.19424s1116, Bostr.20129s0072, Bostr.20129s0128, Bostr.20129s0234,
Bostr.20129s0469, Bostr.20129s0471, Bostr.2021s0029, Bostr.2021s0105, Bostr.2021s0109, Bostr.2021s0117, Bostr.20505s0073, Bostr.20505s0167, Bostr.20903s0022, Bostr.20903s0102, Bostr.20903s0135, Bostr.2128s0096, Bostr.22157s0129, Bostr.22252s0221, Bostr.23794s0121, Bostr.23794s0471, Bostr.23794s0603, Bostr.23794s0742, Bostr.25219s0198, Bostr.25219s0397, Bostr.25219s0468, Bostr.25219s0529, Bostr.25463s0140, Bostr.25463s0253, Bostr.25542s0011,
Bostr.2570s0023, Bostr.25993s0052, Bostr.25993s0272, Bostr.26326s0002, Bostr.26527s0231, Bostr.26527s0331, Bostr.26675s0016, Bostr.26675s0438, Bostr.26833s0137, Bostr.26833s0236, Bostr.26833s0292, Bostr.26833s0297, Bostr.26833s0298, Bostr.26833s0747, Bostr.26833s0976, Bostr.26959s0048, Bostr.26959s0404, Bostr.27895s0070, Bostr.27895s0073, Bostr.27991s0031, Bostr.27991s0112, Bostr.27991s0162, Bostr.27991s0185, Bostr.28243s0008, Bostr.28625s0105,
Bostr.28625s0147, Bostr.2902s0135, Bostr.29246s0011, Bostr.29505s0027, Bostr.29827s0217, Bostr.29827s0239, Bostr.2983s0115, Bostr.2983s0135, Bostr.2983s0211, Bostr.30275s0102, Bostr.30275s0112, Bostr.30275s0228, Bostr.30275s0261, Bostr.30275s0423, Bostr.30275s0473, Bostr.3053s0017, Bostr.3148s0128, Bostr.3288s0011, Bostr.3288s0017, Bostr.3288s0073, Bostr.3640s0043, Bostr.3640s0079, Bostr.3877s0005, Bostr.4824s0061, Bostr.5325s0078,
Bostr.6251s0036, Bostr.6251s0042, Bostr.6251s0078, Bostr.6251s0135, Bostr.6251s0159, Bostr.6758s0045, Bostr.6864s0149, Bostr.7128s0355, Bostr.7128s0356, Bostr.7128s0637, Bostr.7199s0002, Bostr.7305s0054, Bostr.7867s0138, Bostr.7867s0139, Bostr.7867s0150, Bostr.7867s0452, Bostr.7867s0800, Bostr.7867s0888, Bostr.7867s1014, Bostr.7903s0027, Bostr.7921s0001, Bostr.8169s0017, Bostr.8819s0088, Bostr.9600s0014
